Organism: [Actinobacillus] rossii. Proteins placed by automatic annotation (unreviewed entries).

Sub-pathway: formate from pyruvate
Step 1 of 1: formate C-acetyltransferase (EC 2.3.1.54). Genes: pflB (NCTC10801_00412, A0A380TP30)
  formate + acetyl-CoA = pyruvate + CoA [RHEA:11844]

Pathway: pyruvate fermentation (fermentation) in [Actinobacillus] rossii.
